Lipoprotein biosynthesis (diacylglyceryl transfer) in Lentzea albida

Class: Protein modification. Proteins placed by automatic annotation (unreviewed entries).

Member: phosphatidylglycerol--prolipoprotein diacylglyceryl transferase (EC 2.5.1.145). Genes: lgt (SAMN04488000_10696, A0A1H9LG74), lgt (SAMN04488000_112202, A0A1H9SL63)
  L-cysteinyl-[prolipoprotein] + a 1,2-diacyl-sn-glycero-3-phospho-(1'-sn-glycerol) = an S-1,2-diacyl-sn-glyceryl-L-cysteinyl-[prolipoprotein] + sn-glycerol 1-phosphate + H(+) [RHEA:56712]
